One subsystem of Gut microbiome atlas model msp_1024, a genome-scale metabolic model of uncultured Selenomonadales bacterium RUG048 (metagenomic species pangenome msp_1024): 5 reactions.
The model file names no subsystems; reactions are grouped by the subsystem or pathway that their identifiers have in BiGG, VMH, KEGG or MetaCyc, so a group may be only a fragment of its pathway.

reaction | equation | compartment | EC | gene rule | PMID
UDPglucose 4-epimerase | UDP-glucose <-> UDP-galactose | cytosol | 5.1.3.2 | - | -
UDP-D-galactopyranose furanomutase | UDP-galactose <-> UDP-D-galacto-1,4-furanose | cytosol | 5.4.99.9 | - | -
alpha-D-Glucoside glucohydrolase | H2O + Sucrose -> D-Glucose + D-Fructose | cytosol | 3.2.1.20, 3.2.1.26, 3.2.1.48 | - | -
ATP:D-tagatose-6-phosphate 1-phosphotransferase | ATP + D-Tagatose 6-phosphate -> ADP + D-Tagatose 1,6-biphosphate | cytosol | 2.7.1.11, 2.7.1.144, 2.7.1.145, 2.7.1.56 | - | -
ATP:2-dehydro-3-deoxy-galactonokinase | ATP + 2-Dehydro-3-deoxy-D-galactonate -> ADP + 2-Dehydro-3-deoxy-D-galactonate 6-phosphate | cytosol | 2.7.1.58 | - | -

Subsystem: Galactose metabolism